Organism: Streptomyces violaceoruber. Proteins placed by automatic annotation (unreviewed entries).

Sub-pathway: (S)-allantoin from urate
Step 1 of 3: factor independent urate hydroxylase (EC 1.7.3.3). Genes: B1H20_29460 (A0A1V0UJ14)
  urate + O2 + H2O = 5-hydroxyisourate + H2O2 [RHEA:21368]

Pathway: urate degradation (purine metabolism) in Streptomyces violaceoruber.
